One subsystem of AGORA2 Kluyvera cryocrescens NBRC 102467, a genome-scale metabolic model of Kluyvera cryocrescens NBRC 102467, version 2.01: 25 reactions and 22 genes.
Reactions are grouped by the subsystem they have in other AGORA2 strains.

reaction | equation | compartment | EC | gene rule | PMID
(R)-2,3-Dihydroxy-3-methylpentanoate:NADP+ oxidoreductase | (R)-2,3-Dihydroxy-3-methylpentanoate + NADP+ <-> (R)-3-Hydroxy-3-methyl-2-oxopentanoate + H+ + NADPH | cytoplasm | 1.1.1.86 | ilvC | -
(S)-2-Aceto-2-hydroxybutanoate isomerase | (S)-2-Aceto-2-hydroxybutanoate <-> (R)-3-Hydroxy-3-methyl-2-oxopentanoate | cytoplasm | 1.1.1.86, 5.4.99.3 | ilvC | -
acyl-CoA dehydrogenase (Isobutiryl-CoA) | 2 isobutyryl-CoA(4-) + O2 -> 2 2-Methylprop-2-enoyl-CoA + 2 H2O | cytoplasm | 1.3.8.1 | fadE | -
dihydroxy-acid dehydratase (2,3-dihydroxy-3-methylbutanoate) | (R)-2,3-Dihydroxy-3-methylbutanoate -> 3-methyl-2-oxobutanoate + H2O | cytoplasm | 4.2.1.9 | ilvD | -
3-methyl-2-oxobutanoate synthase | 3-Carboxy-3-hydroxy-4-methylpentanoate + CoA + H+ <-> 3-methyl-2-oxobutanoate + Acetyl-CoA + H2O | cytoplasm | 2.3.3.13, 4.1.3.12 | leuA or leuA | -
Valine Transaminase | 2-Oxoglutarate + L-valine <-> 3-methyl-2-oxobutanoate + L-glutamate | cytoplasm | 2.6.1.42, 2.6.1.6 | KCR01S_RS16400 | -
Valine-pyruvate aminotransferase, reversible | Pyruvate + L-valine <-> 3-methyl-2-oxobutanoate + L-alanine | cytoplasm | 2.6.1.66 | avtA | -
Isoleucine Transaminase | 2-Oxoglutarate + L-isoleucine <-> 3-methyl-2-oxopentanoate + L-glutamate | cytoplasm | 2.6.1.42 | KCR01S_RS16400 | -
2-oxoisovalerate dehydrogenase (acylating; 3-methyl-2-oxopentanoate) | 3-methyl-2-oxopentanoate + CoA + NAD+ -> 2-methylbutanoyl-CoA(4-) + CO2 + NADH | cytoplasm | 1.2.1.25 | - | -
(S)-2-methylbutanoyl-CoA:oxygen 2,3-oxidoreductase | 2 2-methylbutanoyl-CoA(4-) + O2 -> 2 2-methylcrotonoyl-CoA(4-) + 2 H2O | cytoplasm | 1.3.8.1 | fadE | -
Leucine Transaminase | 2-Oxoglutarate + L-leucine <-> 4-methyl-2-oxopentanoate + L-glutamate | cytoplasm | 2.6.1.42, 2.6.1.6, 2.6.1.67 | KCR01S_RS16400 | -
2-oxoisovalerate dehydrogenase (acylating; 4-methyl-2-oxopentaoate) | 4-methyl-2-oxopentanoate + CoA + NAD+ <-> CO2 + Isovaleryl-CoA + NADH | cytoplasm | 1.2.1.25 | - | -
Dihydroxy-acid dehydratase (2,3-dihydroxy-3-methylpentanoate) | (R)-2,3-Dihydroxy-3-methylpentanoate -> 3-methyl-2-oxopentanoate + H2O | cytoplasm | 4.2.1.9 | ilvD | -
3 hydroxyisobutyrate dehydrogenase | 3-hydroxy-2-methylpropanoate + NAD+ -> 2-methyl-3-oxopropanoate + H+ + NADH | cytoplasm | 1.1.1.31 | KCR01S_RS02385 or fadJ or fadB | -
3-isopropylmalate dehydrogenase (EC 1.1.1.85) | 3-Carboxy-2-hydroxy-4-methylpentanoate + NAD+ <-> 3-Carboxy-4-methyl-2-oxopentanoate + H+ + NADH | cytoplasm | 1.1.1.85 | leuB | -
3-isopropylmalate dehydratase | 3-Carboxy-2-hydroxy-4-methylpentanoate <-> 2-Isopropylmaleate + H2O | cytoplasm | 4.2.1.33 | leuD or leuC or (leuC and leuD) | -
2-isopropylmalate hydratase | 2-Isopropylmaleate + H2O <-> 3-Carboxy-3-hydroxy-4-methylpentanoate | cytoplasm | 4.2.1.33 | leuD or leuC or (leuD and leuC) | -
ketol-acid reductoisomerase (2,3-dihydroxy-3-methylbutanoate) | (R)-2,3-Dihydroxy-3-methylbutanoate + NADP+ <-> (S)-2-Acetolactate + H+ + NADPH | cytoplasm | 1.1.1.86 | ilvC | -
2-Acetolactate pyruvate-lyase (carboxylating) | (S)-2-Acetolactate + Thiamine diphosphate <-> Hydroxy ethyl Thiamin diphosphate + Pyruvate | cytoplasm | 2.2.1.6 | (ilvG or ilvI or ilvB) and (ilvM or ilvN or ilvN) | -
(S)-2-Aceto-2-hydroxybutanoate pyruvate-lyase (carboxylating) | 2-Oxobutanoate + Hydroxy ethyl Thiamin diphosphate <-> (S)-2-Aceto-2-hydroxybutanoate + Thiamine diphosphate | cytoplasm | 2.2.1.6 | (ilvN or ilvN or ilvM) and (ilvI or ilvG or ilvB) | -
pyruvatethiamin diphosphate acetaldehydetransferase | H+ + Pyruvate + Thiamine diphosphate -> CO2 + Hydroxy ethyl Thiamin diphosphate | cytoplasm | 2.2.1.6 | KCR01S_RS21370 or ((ilvN or ilvN or ilvM) and (ilvG or ilvI or ilvB)) or aceE | -
Lipoamide synthase | S-Acetyldihydrolipoamide + Thiamine diphosphate -> Hydroxy ethyl Thiamin diphosphate + lipoamide | cytoplasm | 1.2.4.1 | aceE | -
(S)-2-Acetolactate isomerase | (S)-2-Acetolactate <-> 2-Oxo-3-hydroxyisovalerate | cytoplasm | 5.4.99.3, 1.1.1.86 | ilvC | -
ketol-acid reductoisomerase (2,3-dihydroxy-3-methylbutanoate) | (R)-2,3-Dihydroxy-3-methylbutanoate + NADP+ <-> 2-Oxo-3-hydroxyisovalerate + H+ + NADPH | cytoplasm | 1.1.1.86 | ilvC | -
2-Methylacetyl-CoA thiolase | 2-methylacetoacetyl-CoA(4-) + CoA -> Acetyl-CoA + Propanoyl-CoA | cytoplasm | 2.3.1.16 | KCR01S_RS13945 or fadA or fadI | -

Genes: ilvC, leuA, ilvN, ilvM, ilvI, ilvG, ilvB, KCR01S_RS21370, aceE, fadE, ilvD, KCR01S_RS02385, fadJ, fadB, KCR01S_RS16400, leuB, leuD, leuC, KCR01S_RS13945, fadA, fadI, avtA

Subsystem: Valine, leucine, and isoleucine metabolism